Organism: Mus musculus (translated from human by orthology)
Evidence: text mining, prediction, high-throughput screens or automatic expansion of pathway diagrams; not curated as such by hand

Text-mined or predicted regulation:
- Transcription factors without a cited paper, each regulates transcription of [this gene product]: Cebpa, Ets1, Sox2 [PAZAR, DoRothEA confidence D]; Cebpb [ENCODE-proximal]; Ctcf [ARACNe-GTEx, PAZAR, DoRothEA confidence D]

Target: Prpf38a
Identifier: Q4FK66
Protein name: Pre-mRNA-splicing factor 38A